Organism: Phyllostachys edulis
Source: MapMan bin assignment (PLAZA 5.0)

Genes assigned to this bin (4):
PH02Gene19533, PH02Gene17546, PH02Gene03439, PH02Gene22104

MapMan bin: External stimuli response > gravity > sensing and signalling > transcription factor (SCR)
Identifier: 26.3.1.5
Parent bin: External stimuli response > gravity > sensing and signalling
